Amino acids and related molecules in Nitrosococcus oceani ATCC 19707
Subsystem of EMBL GEMs Nitrosococcus oceani ATCC 19707, a genome-scale metabolic model of Nitrosococcus oceani ATCC 19707. It holds 10 reactions and 6 genes.
The model file names no subsystems; reactions are grouped by the subsystem or pathway that their identifiers have in BiGG, VMH, KEGG or MetaCyc, so a group may be only a fragment of its pathway.

- L-Arginine + H2O => Urea + L Ornithine in the cytosol. Arginase (EC 3.5.3.1), encoded by WP_002809917.1.
- 2-Oxoglutarate + L Ornithine => L-Glutamate + L-Glutamate 5-semialdehyde in the cytosol. Ornithine transaminase (EC 2.6.1.13), encoded by WP_002810974.1.
- L-Glutamate + 3-(Imidazol-4-yl)-2-oxopropyl phosphate => 2-Oxoglutarate + H+ + L-Histidinol phosphate in the cytosol. Histidinol phosphate transaminase (EC 2.6.1.9), encoded by WP_002813205.1.
- (R)-2,3-Dihydroxy-3-methylpentanoate => H2O + R 2 Oxo 3 methylpentanoate in the cytosol. Dihydroxy acid dehydratase  2 3 dihydroxy 3 methylpentanoate, no gene assigned.
- H2O + L-Isoleucine + NAD+ <=> H+ + NADH + Ammonium + R 2 Oxo 3 methylpentanoate in the cytosol. Isoleucine dehydrogenase (EC 1.4.1.20, 1.4.1.9), encoded by WP_002808640.1.
- O-Succinyl-L-homoserine + Methanethiol => H+ + L-Methionine + Succinate in the cytosol. O succinylhomoserine lyase  methanethiol (EC 4.2.99.9), no gene assigned.
- Hydrogen peroxide + L-Methionine => H2O + L methionine R oxide in the cytosol. L methionine R oxide  H2O2, encoded by WP_011330533.1.
- Reduced thioredoxin + L methionine R oxide => H2O + L-Methionine + Oxidized thioredoxin in the cytosol. L methionine R oxide reductase  trdrd, encoded by WP_011330533.1.
- Hydrogen peroxide + L-Methionine => H2O + L Methionine S oxide in the cytosol. L methionine S oxide reductase  H2O2, encoded by WP_002811510.1.
- Reduced thioredoxin + L Methionine S oxide => H2O + L-Methionine + Oxidized thioredoxin in the cytosol. L methionine S oxide reductase  trdrd (EC 1.8.4.13, 1.8.4.14), encoded by WP_002811510.1.